Organism: Jeotgalibacillus proteolyticus. Proteins placed by automatic annotation (unreviewed entries).

Sub-pathway: 7,8-dihydroneopterin triphosphate from GTP
Step 1 of 1: GTP cyclohydrolase I (EC 3.5.4.16). Genes: folE (C4B60_04175, A0A2S5GFE7)
  GTP + H2O = 7,8-dihydroneopterin 3'-triphosphate + formate + H(+) [RHEA:17473]

Pathway: 7,8-dihydroneopterin triphosphate biosynthesis (cofactor biosynthesis) in Jeotgalibacillus proteolyticus.
